Riboflavin metabolism - Heliomicrobium modesticaldum
KEGG pathway hmo00740
Organism: Heliomicrobium modesticaldum (Prokaryotes > Bacteria > Clostridia > Heliomicrobium)
The steps and any description are KEGG's general ones. This genome's genes are matched to them by orthology.
Class: Metabolism > Metabolism of cofactors and vitamins

Riboflavin biosynthesis, plants and bacteria, GTP => riboflavin/FMN/FAD (module M00125, partly present)
1. GTP => 2,5-Diamino-6-(5-phospho-D-ribosylamino)pyrimidin-4(3H)-one. GTP + 4 H2O <=> Formate + 2,5-Diamino-6-(5-phospho-D-ribosylamino)pyrimidin-4(3H)-one + 2 Orthophosphate (R00425, EC 3.5.4.25). Catalysed by 3,4-dihydroxy 2-butanone 4-phosphate synthase / GTP cyclohydrolase II: ribAB (HM1_2143).
2. 2,5-Diamino-6-(5-phospho-D-ribosylamino)pyrimidin-4(3H)-one => 5-Amino-6-(5'-phosphoribosylamino)uracil. 2,5-Diamino-6-(5-phospho-D-ribosylamino)pyrimidin-4(3H)-one + H2O <=> 5-Amino-6-(5'-phosphoribosylamino)uracil + Ammonia (R03459, EC 3.5.4.26). Catalysed by diaminohydroxyphosphoribosylaminopyrimidine deaminase / 5-amino-6-(5-phosphoribosylamino)uracil reductase: ribD (HM1_2141).
3. 5-Amino-6-(5'-phosphoribosylamino)uracil => 5-Amino-6-(5'-phospho-D-ribitylamino)uracil. 5-Amino-6-(5'-phospho-D-ribitylamino)uracil + NADP+ <=> 5-Amino-6-(5'-phosphoribosylamino)uracil + NADPH + H+ (R03458, EC 1.1.1.193). Catalysed by diaminohydroxyphosphoribosylaminopyrimidine deaminase / 5-amino-6-(5-phosphoribosylamino)uracil reductase: ribD.
4. 5-Amino-6-(5'-phospho-D-ribitylamino)uracil => 5-Amino-6-(1-D-ribitylamino)uracil. Reaction R07280. No gene is listed for this step.
5. New starting compound: D-Ribulose 5-phosphate => L-3,4-Dihydroxybutan-2-one 4-phosphate. D-Ribulose 5-phosphate <=> L-3,4-Dihydroxybutan-2-one 4-phosphate + Formate (R07281, EC 4.1.99.12). Catalysed by 3,4-dihydroxy 2-butanone 4-phosphate synthase / GTP cyclohydrolase II: ribAB.
6. 5-Amino-6-(1-D-ribitylamino)uracil + L-3,4-Dihydroxybutan-2-one 4-phosphate => 6,7-Dimethyl-8-(D-ribityl)lumazine. 5-Amino-6-(1-D-ribitylamino)uracil + L-3,4-Dihydroxybutan-2-one 4-phosphate <=> 6,7-Dimethyl-8-(D-ribityl)lumazine + 2 H2O + Orthophosphate (R04457, EC 2.5.1.78). Catalysed by 6,7-dimethyl-8-ribityllumazine synthase: ribH (HM1_2144).
7. 6,7-Dimethyl-8-(D-ribityl)lumazine => Riboflavin. 2 6,7-Dimethyl-8-(D-ribityl)lumazine <=> Riboflavin + 5-Amino-6-(1-D-ribitylamino)uracil (R00066, EC 2.5.1.9). Catalysed by riboflavin synthase: ribE (HM1_2142).
8. Riboflavin => FMN. ATP + Riboflavin <=> ADP + FMN (R00549, EC 2.7.1.26). Catalysed by riboflavin kinase / FMN adenylyltransferase: ribF (HM1_2318).
9. FMN => FAD. ATP + FMN <=> Diphosphate + FAD (R00161, EC 2.7.7.2). Catalysed by riboflavin kinase / FMN adenylyltransferase: ribF.

Further reactions
  Dimethylallyl phosphate + Reduced FMN => Prenylated FMNH2. Dimethylallyl phosphate + Reduced FMN <=> Prenylated FMNH2 + Orthophosphate (R11225, EC 2.5.1.129). Catalysed by flavin prenyltransferase: ubiX (HM1_2049).
  Dimethylallyl diphosphate => Dimethylallyl phosphate. Dimethylallyl diphosphate + H2O <=> Dimethylallyl phosphate + Orthophosphate (R12896, EC 3.6.1.-). Catalysed by ADP-ribose diphosphatase: HM1_0309.
